One subsystem of EMBL GEMs Antarctobacter heliothermus DSM 11445, a genome-scale metabolic model of Antarctobacter heliothermus DSM 11445: 3 reactions and 2 genes.
The model file names no subsystems; reactions are grouped by the subsystem or pathway that their identifiers have in BiGG, VMH, KEGG or MetaCyc, so a group may be only a fragment of its pathway.

1. L-2,3,4,5-tetrahydrodipicolinate N2-acetyltransferase, EC 2.3.1.89
   Acetyl-CoA + H2O + 2,3,4,5-Tetrahydrodipicolinate => Coenzyme A + N-Acetyl-L-2-amino-6-oxopimelate  (cytosol)
   Genes: WP_089279899.1

2. E N-acetyl-L,L-diaminopimelate aminotransferase, EC 2.6.1.-
   L-Glutamate + N-Acetyl-L-2-amino-6-oxopimelate <=> 2-Oxoglutarate + N6-Acetyl-LL-2,6-diaminoheptanedioate  (cytosol)
   Genes: WP_089279531.1

3. N-acetyl-L,L-diaminopimelate deacetylase, EC 3.5.1.47
   H2O + N6-Acetyl-LL-2,6-diaminoheptanedioate <=> LL-2,6-Diaminoheptanedioate + Acetate  (cytosol)

Genes: WP_089279531.1, WP_089279899.1

Subsystem: Lysine biosynthesis